Fatty acids biosynthesis in Phreatobacter cathodiphilus S-12

Genome GCF_003008515.1 (Alphaproteobacteria); 15 of 15 orthologous groups present.

- AccA, Acetyl-CoA carboxylase alpha subunit (COG0825; EC 6.4.1.2): C6569_RS16720 (WP_106749937.1, 317 aa)
  hydrogencarbonate + acetyl-CoA + ATP = malonyl-CoA + ADP + phosphate + H(+)
- AccB, Biotin carboxyl carrier protein (COG0511): C6569_RS06315 (WP_106748045.1, 160 aa)
- AccC, Biotin carboxylase (COG0439; EC 6.3.4.14): C6569_RS06310 (WP_106748044.1, 451 aa)
  N(6)-biotinyl-L-lysyl-[protein] + hydrogencarbonate + ATP = N(6)-carboxybiotinyl-L-lysyl-[protein] + ADP + phosphate + H(+)
- AccD, Acetyl-CoA carboxylase beta subunit (COG0777; EC 6.4.1.2): C6569_RS03570 (WP_106747551.1, 300 aa)
  hydrogencarbonate + acetyl-CoA + ATP = malonyl-CoA + ADP + phosphate + H(+)
- FabD, Malonyl CoA-acyl carrier protein transacylase (COG0331; EC 2.3.1.39): C6569_RS05300 (WP_106747855.1, 314 aa)
  holo-[ACP] + malonyl-CoA = malonyl-[ACP] + CoA
- FabH, 3-oxoacyl-[acyl-carrier-protein] synthase III (COG0332; EC 2.3.1.41;EC 2.3.1.180): C6569_RS06375 (WP_106750924.1, 325 aa)
  a fatty acyl-[ACP] + malonyl-[ACP] + H(+) = a 3-oxoacyl-[ACP] + holo-[ACP] + CO2; malonyl-[ACP] + acetyl-CoA + H(+) = 3-oxobutanoyl-[ACP] + CO2 + CoA
- FabG, 3-oxoacyl-[acyl-carrier-protein] reductase (COG1028; EC 1.1.1.100): C6569_RS00730 (WP_106747046.1, 263 aa), C6569_RS00765 (WP_106747052.1, 254 aa), C6569_RS00770 (WP_106747053.1, 251 aa), C6569_RS00960 (WP_106747086.1, 265 aa), C6569_RS01320 (WP_106747149.1, 248 aa), C6569_RS01555 (WP_106747191.1, 262 aa), C6569_RS02040 (WP_106747273.1, 266 aa), C6569_RS02050 (WP_181313878.1, 260 aa), C6569_RS03255 (WP_106747489.1, 257 aa), C6569_RS03305 (WP_106747498.1, 260 aa), C6569_RS05080 (WP_106747816.1, 258 aa), C6569_RS05225 (WP_106747841.1, 248 aa), C6569_RS05305 (WP_106747856.1, 245 aa), C6569_RS07300 (WP_106748223.1, 248 aa), C6569_RS07875 (WP_106748328.1, 263 aa), C6569_RS08370 (WP_106748415.1, 260 aa), C6569_RS09490 (WP_106748614.1, 242 aa), C6569_RS09690 (WP_181313979.1, 257 aa), C6569_RS09795 (WP_106748667.1, 253 aa), C6569_RS10965 (WP_106748884.1, 249 aa), C6569_RS11730 (WP_106749024.1, 248 aa), C6569_RS12425 (WP_106749149.1, 243 aa), C6569_RS12545 (WP_106749170.1, 260 aa), C6569_RS12840 (WP_106749223.1, 255 aa), C6569_RS12930 (WP_106749239.1, 227 aa), C6569_RS13600 (WP_181313748.1, 250 aa), C6569_RS13640 (WP_106749368.1, 257 aa), C6569_RS13860 (WP_106749408.1, 259 aa), C6569_RS15240 (WP_106749642.1, 309 aa), C6569_RS15255 (WP_245898119.1, 259 aa), C6569_RS15765 (WP_106749730.1, 264 aa), C6569_RS16180 (WP_106749809.1, 321 aa), C6569_RS16225 (WP_106749818.1, 253 aa), C6569_RS16830 (WP_106749959.1, 248 aa), C6569_RS17215 (WP_106750030.1, 251 aa), C6569_RS17585 (WP_215905760.1, 251 aa), C6569_RS17590 (WP_106750101.1, 258 aa), C6569_RS17770 (WP_106750133.1, 255 aa), C6569_RS17850 (WP_106750148.1, 259 aa), C6569_RS17890 (WP_106750155.1, 250 aa), C6569_RS18225 (WP_106750212.1, 306 aa), C6569_RS18255 (WP_106751121.1, 292 aa), C6569_RS18455 (WP_106750249.1, 245 aa), C6569_RS19945 (WP_106750507.1, 241 aa), C6569_RS20360 (WP_106750577.1, 273 aa), C6569_RS20760 (WP_181314022.1, 262 aa)
  a (3R)-hydroxyacyl-[ACP] + NADP(+) = a 3-oxoacyl-[ACP] + NADPH + H(+)
- FabA, 3-hydroxymyristoyl/3-hydroxydecanoyl-[acyl carrier protein] dehydratase (COG0764; EC 4.2.1.59): C6569_RS07800 (WP_106748316.1, 151 aa), C6569_RS10980 (WP_106748887.1, 157 aa), C6569_RS13835 (WP_106749404.1, 170 aa)
  a (3R)-hydroxyacyl-[ACP] = a (2E)-enoyl-[ACP] + H2O
- FabI, Enoyl-[acyl-carrier-protein] reductase (COG0623; EC 1.3.1.9): C6569_RS13825 (WP_245898102.1, 285 aa), C6569_RS18430 (WP_106750244.1, 267 aa)
  a 2,3-saturated acyl-[ACP] + NAD(+) = a (2E)-enoyl-[ACP] + NADH + H(+)
- FabB, 3-oxoacyl-[acyl-carrier-protein] synthase (COG0304; EC 2.3.1.41): C6569_RS00985 (WP_106747091.1, 405 aa), C6569_RS05315 (WP_106750907.1, 417 aa), C6569_RS10970 (WP_106748885.1, 424 aa), C6569_RS10975 (WP_106748886.1, 401 aa), C6569_RS13830 (WP_106749403.1, 408 aa)
  a fatty acyl-[ACP] + malonyl-[ACP] + H(+) = a 3-oxoacyl-[ACP] + holo-[ACP] + CO2
- PaaJ, Acetyl-CoA acetyltransferase (COG0183; EC 2.3.1.9): C6569_RS12310 (WP_106749127.1, 378 aa), C6569_RS15245 (WP_106749643.1, 396 aa), C6569_RS15465 (WP_106749680.1, 402 aa), C6569_RS15770 (WP_106749731.1, 392 aa), C6569_RS15785 (WP_106749734.1, 411 aa), C6569_RS16235 (WP_106749820.1, 386 aa), C6569_RS17915 (WP_106750160.1, 388 aa), C6569_RS18215 (WP_106750210.1, 401 aa), C6569_RS18635 (WP_106750283.1, 401 aa), C6569_RS19950 (WP_106750508.1, 391 aa)
  2 acetyl-CoA = acetoacetyl-CoA + CoA
- FadB, 3-hydroxyacyl-CoA dehydrogenase (COG1250; EC 1.1.1.35): C6569_RS00735 (WP_215905810.1, 687 aa), C6569_RS05050 (WP_106747810.1, 308 aa), C6569_RS15460 (WP_106749679.1, 735 aa), C6569_RS16750 (WP_106749943.1, 291 aa)
  a (3S)-3-hydroxyacyl-CoA + NAD(+) = a 3-oxoacyl-CoA + NADH + H(+)
- CaiD, Enoyl-CoA hydratase/carnithine racemase (COG1024; EC 4.2.1.17;EC 4.2.1.149): C6569_RS00710 (WP_106750822.1, 265 aa), C6569_RS00735 (WP_215905810.1, 687 aa), C6569_RS01510 (WP_106747182.1, 257 aa), C6569_RS02055 (WP_106747274.1, 280 aa), C6569_RS03320 (WP_106747501.1, 270 aa), C6569_RS04115 (WP_106747647.1, 361 aa), C6569_RS04320 (WP_106747677.1, 251 aa), C6569_RS04915 (WP_245898240.1, 263 aa), C6569_RS05735 (WP_181313927.1, 238 aa), C6569_RS08085 (WP_106748366.1, 267 aa), C6569_RS08655 (WP_106748465.1, 265 aa), C6569_RS09430 (WP_106748602.1, 272 aa), C6569_RS13635 (WP_106749367.1, 267 aa), C6569_RS15460 (WP_106749679.1, 735 aa), C6569_RS15720 (WP_106749723.1, 258 aa), C6569_RS17190 (WP_106750025.1, 258 aa), C6569_RS18260 (WP_106750216.1, 263 aa), C6569_RS18965 (WP_106750337.1, 255 aa), C6569_RS20795 (WP_106750655.1, 253 aa), C6569_RS21060 (WP_106750702.1, 285 aa)
  (1) a 4-saturated-(3S)-3-hydroxyacyl-CoA = a (3E)-enoyl-CoA + H2O. (2) a (3S)-3-hydroxyacyl-CoA = a (2E)-enoyl-CoA + H2O; (R)-carnitinyl-CoA = crotonobetainyl-CoA + H2O
- CaiA, Acyl-CoA dehydrogenase (COG1960; EC 1.3.99.-): C6569_RS00760 (WP_106747051.1, 411 aa), C6569_RS01515 (WP_106747183.1, 594 aa), C6569_RS02060 (WP_106747275.1, 396 aa), C6569_RS02875 (WP_106747421.1, 405 aa), C6569_RS04110 (WP_106747646.1, 379 aa), C6569_RS05720 (WP_106747940.1, 379 aa), C6569_RS06705 (WP_106748114.1, 389 aa), C6569_RS07115 (WP_106748189.1, 397 aa), C6569_RS08645 (WP_215905800.1, 394 aa), C6569_RS08650 (WP_106748464.1, 368 aa), C6569_RS09540 (WP_106748623.1, 390 aa), C6569_RS12860 (WP_106749226.1, 380 aa), C6569_RS13050 (WP_106749262.1, 545 aa), C6569_RS13590 (WP_106749359.1, 383 aa), C6569_RS13595 (WP_106749360.1, 398 aa), C6569_RS15225 (WP_106749640.1, 396 aa), C6569_RS15230 (WP_245898118.1, 378 aa), C6569_RS15325 (WP_106749656.1, 383 aa), C6569_RS15470 (WP_106749681.1, 385 aa), C6569_RS15475 (WP_106749682.1, 598 aa), C6569_RS16230 (WP_106749819.1, 398 aa), C6569_RS16670 (WP_106749928.1, 324 aa), C6569_RS16675 (WP_106749929.1, 386 aa), C6569_RS16990 (WP_106749988.1, 388 aa), C6569_RS18230 (WP_106751119.1, 379 aa), C6569_RS18945 (WP_106750333.1, 387 aa), C6569_RS19010 (WP_106750344.1, 379 aa), C6569_RS20730 (WP_106750642.1, 560 aa)
- AcpP, Acyl carrier protein (COG0236): C6569_RS00795 (WP_245898199.1, 85 aa), C6569_RS05310 (WP_106747857.1, 79 aa), C6569_RS07120 (WP_106748190.1, 83 aa), C6569_RS10985 (WP_106748888.1, 93 aa)
